DUMP biosynthesis in Bifidobacterium scaligerum

Class: Pyrimidine metabolism. Proteins placed by automatic annotation (unreviewed entries).

Sub-pathway: dUMP from dCTP
Step 1 of 1: dCTP deaminase (dUMP-forming) (EC 3.5.4.30). Genes: dcd (CUU80_10440, A0A2M9HN44)
  dCTP + 2 H2O = dUMP + NH4(+) + diphosphate [RHEA:19205]

Sub-pathway: dUMP from dCTP (dUTP route)
Step 2 of 2: dUTP diphosphatase (EC 3.6.1.23). Genes: dut (CUU80_02960, A0A2M9HTF4)
  dUTP + H2O = dUMP + diphosphate + H(+) [RHEA:10248]
